Path2Models BMID000000142134: Inositol phosphate metabolism
Organism: Paracoccidioides brasiliensis (strain ATCC MYA-826 / Pb01)
18 reactions and 16 genes.
The model assigns no subsystems; reactions are grouped by the KEGG pathway of their KEGG reaction, so a group may be only a fragment of its pathway. Arrows are two-way because the pipeline did not curate directions.

1. D-glyceraldehyde-3-phosphate aldose-ketose-isomerase, EC 5.3.1.1
   glycerone phosphate <=> D-glyceraldehyde 3-phosphate  (intracellular)
   Genes: PAAG_02585 or PAAG_06460
   KEGG R01015

2. myo-Inositol:oxygen oxidoreductase, EC 1.13.99.1
   H(+) + H2O + D-glucopyranuronate <=> myo-inositol + dioxygen  (intracellular)
   Genes: PAAG_01405 or PAAG_04874
   KEGG R01184

3. 1D-myo-Inositol 4-phosphate phosphohydrolase, EC 3.1.3.25
   H2O + 1D-myo-inositol 4-phosphate(2-) <=> myo-inositol + phosphate  (intracellular)
   Genes: PAAG_01519
   KEGG R01186

4. 1D-myo-Inositol 3-phosphate phosphohydrolase, EC 3.1.3.25
   H2O + 1D-myo-inositol 3-phosphate(2-) <=> myo-inositol + phosphate  (intracellular)
   Genes: PAAG_01519
   KEGG R01187

5. 1D-myo-Inositol 1-phosphate phosphohydrolase, EC 3.1.3.25
   H2O + 1D-myo-inositol 1-phosphate(2-) <=> myo-inositol + phosphate  (intracellular)
   Genes: PAAG_01519
   KEGG R01185

6. CDP-diacylglycerol:myo-inositol 3-phosphatidyltransferase, EC 2.7.8.11
   H(+) + CMP + a 1-phosphatidyl-1D-myo-inositol <=> myo-inositol + a CDP-diacylglycerol  (intracellular)
   Genes: PAAG_05326
   KEGG R01802

7. myo-Inositol-hexakisphosphate 3-phosphohydrolase, EC 3.1.3.62, 3.1.3.8
   H2O + 1D-myo-inositol hexakisphosphate <=> 1D-myo-inositol 1,2,4,5,6-pentakisphosphate(10-) + phosphate  (intracellular)
   Genes: PAAG_07861
   KEGG R03371

8. 1D-myo-inositol-3-phosphate lyase (isomerizing), EC 5.5.1.4
   beta-D-glucose 6-phosphate(2-) <=> 1D-myo-inositol 3-phosphate(2-)  (intracellular)
   Genes: PAAG_03776
   KEGG R07324

9. ATP:1-phosphatidyl-1D-myo-inositol-4-phosphate 5-phosphotransferase, EC 2.7.1.154, 2.7.1.68
   H(+) + 1-phosphatidyl-1D-myo-inositol 3,4-bisphosphate + ADP <=> 1-phosphatidyl-1D-myo-inositol 4-phosphate + ATP  (intracellular)
   Genes: PAAG_05999
   KEGG R03469, R05795

10. ATP:1-Phosphatidyl-1D-myo-inositol 4-phosphotransferase, EC 2.7.1.67
   H(+) + 1-phosphatidyl-1D-myo-inositol 4-phosphate + ADP <=> ATP + a 1-phosphatidyl-1D-myo-inositol  (intracellular)
   Genes: PAAG_00825
   KEGG R03361

11. 1-Phosphatidyl-D-myo-inositol inositolphosphohydrolase, EC 3.1.4.3, 4.6.1.13
   H2O + a 1-phosphatidyl-1D-myo-inositol <=> 1,2-diacyl-sn-glycerol + 1D-myo-inositol 1-phosphate(2-)  (intracellular)
   Genes: PAAG_06005 or PAAG_02760
   KEGG R03332

12. 1-Phosphatidyl-1D-myo-inositol-4,5-bisphosphate inositoltrisphosphohydrolase, EC 3.1.4.11
   H2O + 1-phosphatidyl-1D-myo-inositol 3,4-bisphosphate <=> H(+) + 1D-myo-inositol 1,4,5-trisphosphate + 1,2-diacyl-sn-glycerol  (intracellular)
   Genes: PAAG_07722
   KEGG R03435

13. ATP:1-phosphatidyl-1D-myo-inositol 3-phosphotransferase, EC 2.7.1.137
   H(+) + 1-phosphatidyl-1D-myo-inositol 5-phosphate(3-) + ADP <=> ATP + a 1-phosphatidyl-1D-myo-inositol  (intracellular)
   Genes: PAAG_04060
   KEGG R03362

14. 1-Phosphatidyl-1D-myo-inositol 3-phosphate 3-phosphohydrolase, EC 3.1.3.-, 3.1.3.64
   H2O + 1-phosphatidyl-1D-myo-inositol 5-phosphate(3-) <=> a 1-phosphatidyl-1D-myo-inositol + phosphate  (intracellular)
   Genes: PAAG_04060
   KEGG R03363

15. Phosphatidyl-myo-inositol-4,5-bisphosphate 4-phosphohydrolase, EC 3.1.3.36, 3.1.3.64
   H2O + 1-phosphatidyl-1D-myo-inositol 3,4-bisphosphate <=> 1-phosphatidyl-1D-myo-inositol 4-phosphate + phosphate  (intracellular)
   Genes: PAAG_05999
   KEGG R04404, R06875

16. ATP:1-phosphatidyl-1D-myo-inositol-3-phosphate 5-phosphotransferase, EC 2.7.1.150
   H(+) + ADP + 1-phosphatidyl-1D-myo-inositol 3,5-bisphosphate <=> ATP + 1-phosphatidyl-1D-myo-inositol 5-phosphate(3-)  (intracellular)
   Genes: PAAG_06379
   KEGG R05802

17. 3-Oxopropanoate:NAD+ oxidoreductase (decarboxylating, CoA-acetylating), EC 1.2.1.-, 1.2.1.18, 1.2.1.27
   CoA + 3-oxopropanoate + NAD(+) <=> NADH(2-) + CO(2) + acetyl-CoA(4-)  (intracellular)
   Genes: PAAG_07036
   KEGG R00705

18. 3-Oxopropanoate:NADP+ oxidoreductase (decarboxylating, CoA-acetylating), EC 1.2.1.-, 1.2.1.18
   CO(2) + acetyl-CoA(4-) + NADPH <=> CoA + 3-oxopropanoate + NADP(+)  (intracellular)
   Genes: PAAG_07036
   KEGG R00706